Organism: Candidatus Francisella endociliophora. Proteins placed by automatic annotation (unreviewed entries).

Member: glucose-1-phosphate adenylyltransferase (EC 2.7.7.27). Genes: glgC (LO80_03925, A0A097ENQ9)
  alpha-D-glucose 1-phosphate + ATP + H(+) = ADP-alpha-D-glucose + diphosphate [RHEA:12120]
Member: starch synthase (EC 2.4.1.21). Genes: glgA (LO80_03920, A0A097ENQ8)
  [(1->4)-alpha-D-glucosyl](n) + ADP-alpha-D-glucose = [(1->4)-alpha-D-glucosyl](n+1) + ADP + H(+) [RHEA:18189]
Other members. Genes: glgB (LO80_03935, A0A097ENR4)

Pathway: glycogen biosynthesis (glycan biosynthesis) in Candidatus Francisella endociliophora.
